# RNA biosynthesis > DNA-dependent RNA polymerase (Pol) complexes > Pol I-V shared regulatory components

Organism: Brachypodium distachyon
Source: MapMan bin assignment (PLAZA 5.0)

RNA biosynthesis > DNA-dependent RNA polymerase (Pol) complexes > Pol I-V shared regulatory components > subunit 3 (1):
LOC100833824

RNA biosynthesis > DNA-dependent RNA polymerase (Pol) complexes > Pol I-V shared regulatory components > subunit 12 (2):
LOC100828953, LOC100844690

RNA biosynthesis > DNA-dependent RNA polymerase (Pol) complexes > Pol I-V shared regulatory components > subunit 4 (2):
- LOC100843177 (DNA-directed RNA polymerase II subunit 4)
- LOC104583855 (DNA-directed RNA polymerases IV and V subunit 4)

RNA biosynthesis > DNA-dependent RNA polymerase (Pol) complexes > Pol I-V shared regulatory components > subunit 5 (4):
LOC100831395, LOC100836489, LOC100840962, LOC100844964

RNA biosynthesis > DNA-dependent RNA polymerase (Pol) complexes > Pol I-V shared regulatory components > subunit 6 (2):
- LOC100844296 (DNA-directed RNA polymerases II and V subunit 6B)
- LOC100845664 (DNA-directed RNA polymerases II and V subunit 6B)

RNA biosynthesis > DNA-dependent RNA polymerase (Pol) complexes > Pol I-V shared regulatory components > subunit 7 (3):
LOC100821003, LOC100836334, LOC100842749

RNA biosynthesis > DNA-dependent RNA polymerase (Pol) complexes > Pol I-V shared regulatory components > subunit 8 (2):
LOC100837358, LOC100842614

RNA biosynthesis > DNA-dependent RNA polymerase (Pol) complexes > Pol I-V shared regulatory components > subunit 9 (3):
- Bradi1g78511
- LOC100821357 (DNA-directed RNA polymerases II, IV and V subunit 9B)
- LOC100840396 (DNA-directed RNA polymerases II, IV and V subunit 9A)

RNA biosynthesis > DNA-dependent RNA polymerase (Pol) complexes > Pol I-V shared regulatory components > subunit 10 (2):
LOC100822387 LOC100828005

RNA biosynthesis > DNA-dependent RNA polymerase (Pol) complexes > Pol I-V shared regulatory components > subunit 11 (4):
LOC100828839, LOC100834353, LOC100839460, LOC100839628

Identifier: 15.1.6
Parent bin: RNA biosynthesis > DNA-dependent RNA polymerase (Pol) complexes
Child terms with annotated genes: RNA biosynthesis > DNA-dependent RNA polymerase (Pol) complexes > Pol I-V shared regulatory components > subunit 3 (1); RNA biosynthesis > DNA-dependent RNA polymerase (Pol) complexes > Pol I-V shared regulatory components > subunit 12 (2); RNA biosynthesis > DNA-dependent RNA polymerase (Pol) complexes > Pol I-V shared regulatory components > subunit 4 (2); RNA biosynthesis > DNA-dependent RNA polymerase (Pol) complexes > Pol I-V shared regulatory components > subunit 5 (4); RNA biosynthesis > DNA-dependent RNA polymerase (Pol) complexes > Pol I-V shared regulatory components > subunit 6 (2); RNA biosynthesis > DNA-dependent RNA polymerase (Pol) complexes > Pol I-V shared regulatory components > subunit 7 (3); RNA biosynthesis > DNA-dependent RNA polymerase (Pol) complexes > Pol I-V shared regulatory components > subunit 8 (2); RNA biosynthesis > DNA-dependent RNA polymerase (Pol) complexes > Pol I-V shared regulatory components > subunit 9 (3); RNA biosynthesis > DNA-dependent RNA polymerase (Pol) complexes > Pol I-V shared regulatory components > subunit 10 (2); RNA biosynthesis > DNA-dependent RNA polymerase (Pol) complexes > Pol I-V shared regulatory components > subunit 11 (4)
